DTMP biosynthesis via salvage pathway in Amaricoccus macauensis

Class: Pyrimidine metabolism. Proteins placed by automatic annotation (unreviewed entries).

Sub-pathway: dTMP from thymine
Step 1 of 2: thymidine phosphorylase (EC 2.4.2.4); pyrimidine-nucleoside phosphorylase (EC 2.4.2.2). Genes: deoA (HNP73_001679, A0A840SQX7)
  thymidine + phosphate = 2-deoxy-alpha-D-ribose 1-phosphate + thymine [RHEA:16037]
